Heme O biosynthesis in Hansschlegelia beijingensis

Class: Porphyrin-containing compound metabolism. Proteins placed by automatic annotation (unreviewed entries).

Sub-pathway: heme O from protoheme
Step 1 of 1: heme o synthase (EC 2.5.1.141). Genes: ctaB (GGR24_002089, A0A7W6D047)
  heme b + (2E,6E)-farnesyl diphosphate + H2O = Fe(II)-heme o + diphosphate [RHEA:28070]
